Tetrahydrofolate biosynthesis in Gonium pectorale

Class: Cofactor biosynthesis. Proteins placed by automatic annotation (unreviewed entries).

Sub-pathway: 2-amino-4-hydroxy-6-hydroxymethyl-7,8-dihydropteridine diphosphate from 7,8-dihydroneopterin triphosphate
Step 3 of 4: dihydroneopterin aldolase (EC 4.1.2.25). Genes: GPECTOR_62g885 (A0A150G619)
  7,8-dihydroneopterin = 6-hydroxymethyl-7,8-dihydropterin + glycolaldehyde [RHEA:10540]

Sub-pathway: 4-aminobenzoate from chorismate
Step 1 of 2: aminodeoxychorismate synthase (EC 2.6.1.85). Genes: GPECTOR_1g708 (A0A150H3S9)
  chorismate + L-glutamine = 4-amino-4-deoxychorismate + L-glutamate [RHEA:11672]

Sub-pathway: 5,6,7,8-tetrahydrofolate from 7,8-dihydrofolate
Step 1 of 1: dihydrofolate reductase (EC 1.5.1.3); thymidylate synthase (EC 2.1.1.45). Genes: GPECTOR_14g96 (A0A150GMW2)
  (6S)-5,6,7,8-tetrahydrofolate + NADP(+) = 7,8-dihydrofolate + NADPH + H(+) [RHEA:15009]
  dUMP + (6R)-5,10-methylene-5,6,7,8-tetrahydrofolate = 7,8-dihydrofolate + dTMP [RHEA:12104]
